Propanoate metabolism - Bipolaris zeicola
KEGG pathway bze00640
Organism: Bipolaris zeicola (Eukaryotes > Fungi > Ascomycetes > Dothideomycetes)
Derived from the reference map by orthology, which does not show that the pathway is active here.
Class: Metabolism > Carbohydrate metabolism

Malonate semialdehyde pathway, propanoyl-CoA => acetyl-CoA (module M00013, complete in this genome):
1) Propanoyl-CoA <=> Propenoyl-CoA. Propanoyl-CoA + Oxygen <=> Propenoyl-CoA + Hydrogen peroxide (R12356, EC 1.3.3.6). Catalysed by acyl-CoA oxidase: COCCADRAFT_102826, COCCADRAFT_34693, COCCADRAFT_39514.
2) Propenoyl-CoA <=> 3-Hydroxypropionyl-CoA. 3-Hydroxypropionyl-CoA <=> Propenoyl-CoA + H2O (R03045, EC 4.2.1.17, 4.2.1.-). Catalysed by enoyl-CoA hydratase: COCCADRAFT_84625; multifunctional beta-oxidation protein: COCCADRAFT_2423.
3) 3-Hydroxypropionyl-CoA => 3-Hydroxypropanoate. 3-Hydroxypropanoate + CoA <=> 3-Hydroxypropionyl-CoA + H2O (R03158, EC 3.1.2.4). Catalysed by 3-hydroxyisobutyryl-CoA hydrolase: COCCADRAFT_90726.
4) 3-Hydroxypropanoate <=> 3-Oxopropanoate. 3-Hydroxypropanoate + NAD+ <=> 3-Oxopropanoate + NADH + H+ (R01608, EC 1.1.1.59). Catalysed by 3-hydroxyisobutyrate/3-hydroxypropionate dehydrogenase: COCCADRAFT_23970, COCCADRAFT_30161, COCCADRAFT_35760, COCCADRAFT_38644.
5) 3-Oxopropanoate => Acetyl-CoA. 3-Oxopropanoate + CoA + NAD+ <=> Acetyl-CoA + CO2 + NADH + H+ (R00705, EC 1.2.1.18, 1.2.1.27). Catalysed by malonate-semialdehyde dehydrogenase (acetylating) / methylmalonate-semialdehyde dehydrogenase: COCCADRAFT_34546. Alternatively: 3-Oxopropanoate + CoA + NADP+ <=> Acetyl-CoA + CO2 + NADPH + H+ (R00706, EC 1.2.1.18). Catalysed by malonate-semialdehyde dehydrogenase (acetylating) / methylmalonate-semialdehyde dehydrogenase: COCCADRAFT_34546.

Further reactions:
  Oxaloacetate + Propanoyl-CoA <=> 2-Methylcitrate. 2-Methylcitrate + CoA <=> Propanoyl-CoA + Oxaloacetate + H2O (R00931, EC 2.3.3.5). Catalysed by 2-methylcitrate synthase: COCCADRAFT_31974.
  2-Methylcitrate => (Z)-But-2-ene-1,2,3-tricarboxylate. 2-Methylcitrate <=> (Z)-But-2-ene-1,2,3-tricarboxylate + H2O (R04424, EC 4.2.1.79). Catalysed by 2-methylcitrate dehydratase: COCCADRAFT_39676, COCCADRAFT_90234.
  (2S,3R)-3-Hydroxybutane-1,2,3-tricarboxylate <=> Succinate. (2S,3R)-3-Hydroxybutane-1,2,3-tricarboxylate <=> Pyruvate + Succinate (R00409, EC 4.1.3.30). Catalysed by isocitrate/methylisocitrate lyase: COCCADRAFT_109038, COCCADRAFT_349.
  Propanoyl-CoA <=> Propionyladenylate. Propionyladenylate + CoA <=> AMP + Propanoyl-CoA (R00926, EC 6.2.1.1, 6.2.1.17). Catalysed by acetyl-CoA synthetase: COCCADRAFT_342, COCCADRAFT_4107; propionyl-CoA synthetase: COCCADRAFT_8427.
  Propionyladenylate <=> Propanoate. ATP + Propanoate <=> Diphosphate + Propionyladenylate (R01354, EC 6.2.1.1, 6.2.1.17). Catalysed by acetyl-CoA synthetase: COCCADRAFT_342, COCCADRAFT_4107; propionyl-CoA synthetase: COCCADRAFT_8427.
  Thiamin diphosphate + 2-Oxobutanoate => 2-(alpha-Hydroxypropyl)thiamine diphosphate. 2-Oxobutanoate + Thiamin diphosphate <=> 2-(alpha-Hydroxypropyl)thiamine diphosphate + CO2 (R10996, EC 1.2.4.4). Catalysed by 2-oxoisovalerate dehydrogenase E1 component subunit alpha: COCCADRAFT_33284; 2-oxoisovalerate dehydrogenase E1 component subunit beta: COCCADRAFT_7999.
  2-(alpha-Hydroxypropyl)thiamine diphosphate + Enzyme N6-(lipoyl)lysine <=> Enzyme N6-(S-propyldihydrolipoyl)lysine + Thiamin diphosphate (R10997, EC 1.2.4.4). Catalysed by 2-oxoisovalerate dehydrogenase E1 component subunit alpha: COCCADRAFT_33284; 2-oxoisovalerate dehydrogenase E1 component subunit beta: COCCADRAFT_7999.
  Enzyme N6-(S-propyldihydrolipoyl)lysine => Enzyme N6-(dihydrolipoyl)lysine + Propanoyl-CoA. Propanoyl-CoA + Enzyme N6-(dihydrolipoyl)lysine <=> CoA + Enzyme N6-(S-propyldihydrolipoyl)lysine (R10998, EC 2.3.1.168). Catalysed by 2-oxoisovalerate dehydrogenase E2 component (dihydrolipoyl transacylase): COCCADRAFT_1501.
  Propanoate <=> Propanoyl phosphate. ATP + Propanoate <=> ADP + Propanoyl phosphate (R01353, EC 2.7.2.1). Catalysed by acetate kinase: COCCADRAFT_6206.
  beta-Alanine <=> 3-Oxopropanoate. beta-Alanine + 2-Oxoglutarate <=> 3-Oxopropanoate + L-Glutamate (R00908, EC 2.6.1.19). Catalysed by 4-aminobutyrate aminotransferase: COCCADRAFT_23640; 4-aminobutyrate aminotransferase / (S)-3-amino-2-methylpropionate transaminase: COCCADRAFT_96017.
  Acetyl-CoA => Malonyl-CoA. ATP + Acetyl-CoA + HCO3- <=> ADP + Orthophosphate + Malonyl-CoA (R00742, EC 6.4.1.2). Catalysed by acetyl-CoA carboxylase / biotin carboxylase 1: COCCADRAFT_98305.
  (S)-Methylmalonate semialdehyde => Propanoyl-CoA. (S)-Methylmalonate semialdehyde + CoA + NAD+ <=> Propanoyl-CoA + CO2 + NADH + H+ (R00935, EC 1.2.1.27). Catalysed by malonate-semialdehyde dehydrogenase (acetylating) / methylmalonate-semialdehyde dehydrogenase: COCCADRAFT_34546.
  Succinate <=> Succinyl-CoA. GTP + Succinate + CoA <=> GDP + Orthophosphate + Succinyl-CoA (R00432, EC 6.2.1.4). Catalysed by succinyl-CoA synthetase alpha subunit: COCCADRAFT_2958, COCCADRAFT_99886; succinyl-CoA synthetase beta subunit: COCCADRAFT_84379.
  2-Hydroxybutanoic acid <=> 2-Oxobutanoate. 2-Hydroxybutanoic acid + NAD+ <=> 2-Oxobutanoate + NADH + H+ (R01000, EC 1.1.1.27). Catalysed by L-lactate dehydrogenase: COCCADRAFT_82556, COCCADRAFT_97125.

Modules complete in this genome:
  Malonate semialdehyde pathway, propanoyl-CoA => acetyl-CoA (M00013)
